Peptidoglycan recycling in Terriglobus roseus

Class: Cell wall biogenesis. Proteins placed by automatic annotation (unreviewed entries).

Member: anhydro-N-acetylmuramic acid kinase (EC 2.7.1.170). Genes: anmK (SAMN05444167_1167, A0A1G7HPM7)
  1,6-anhydro-N-acetyl-beta-muramate + ATP + H2O = N-acetyl-D-muramate 6-phosphate + ADP + H(+) [RHEA:24952]
